Organism: Pseudozyma flocculosa. Proteins placed by automatic annotation (unreviewed entries).

Sub-pathway: 2-hydroxy-3-oxobutyl phosphate from D-ribulose 5-phosphate
Step 1 of 1: 3,4-dihydroxy-2-butanone-4-phosphate synthase (EC 4.1.99.12). Genes: PSFLO_05965 (A0A5C3F7S2)
  D-ribulose 5-phosphate = (2S)-2-hydroxy-3-oxobutyl phosphate + formate + H(+) [RHEA:18457]

Sub-pathway: riboflavin from 2-hydroxy-3-oxobutyl phosphate and 5-amino-6-(D-ribitylamino)uracil
Step 1 of 2: 6,7-dimethyl-8-ribityllumazine synthase (EC 2.5.1.78). Genes: PSFLO_03533 (A0A5C3F2F4)
  (2S)-2-hydroxy-3-oxobutyl phosphate + 5-amino-6-(D-ribitylamino)uracil = 6,7-dimethyl-8-(1-D-ribityl)lumazine + phosphate + 2 H2O + H(+) [RHEA:26152]

Pathway: riboflavin biosynthesis (cofactor biosynthesis) in Pseudozyma flocculosa.
